One subsystem of AGORA2 Bacillus massiliosenegalensis JC6, a genome-scale metabolic model of Bacillus massiliosenegalensis JC6, version 2.01: 3 reactions and 4 genes.

1. Galactose-1-Phosphate Uridylyltransferase, EC 2.7.7.10, 2.7.7.64
   D-galactopyranose 1-phosphate + H+ + UTP <=> Diphosphate + UDP-D-galactose(2-)  (cytosol)
   Genes: BMSHG_RS19815

2. UDPglucose 4-Epimerase, EC 5.1.3.2
   UDPglucose <=> UDP-D-galactose(2-)  (cytosol)
   Genes: BMSHG_RS23810

3. UTP-Glucose-1-Phosphate Uridylyltransferase, EC 2.7.7.9
   D-Glucose 1-phosphate + H+ + UTP <=> Diphosphate + UDPglucose  (cytosol)
   Genes: BMSHG_RS09810 or BMSHG_RS19280

Subsystem: Galactose metabolism